One subsystem of AGORA2 Pasteurella caecimuris NM44 TS2 9, a genome-scale metabolic model of Pasteurella caecimuris NM44 TS2 9, version 2.01: 3 reactions and 2 genes.
Reactions are grouped by the subsystem they have in other AGORA2 strains.

reaction | equation | compartment | EC | gene rule | PMID
6, 7-Dihydropteridine Reductase | 6,7-dihydrobiopterin + proton + Nicotinamide adenine dinucleotide - reduced => Nicotinamide adenine dinucleotide + 5,6,7,8-tetrahydrobiopterin | cytoplasm | 1.5.1.34 | Pasteurella_caecimuris_NM44_TS2_9__.RAST.CDS.1757 | -
GTP Cyclohydrolase I | GTP + Water => 7,8-dihydroneopterin 3-triphosphate(4-) + Formate + proton | cytoplasm | 3.5.4.16 | Pasteurella_caecimuris_NM44_TS2_9__.RAST.CDS.1031 | -
NADPH:6, 7-Dihydropteridine Oxidoreductase Ec:1.5.1.34 | 6,7-dihydrobiopterin + proton + Nicotinamide adenine dinucleotide phosphate - reduced => Nicotinamide adenine dinucleotide phosphate + 5,6,7,8-tetrahydrobiopterin | cytoplasm | - | Pasteurella_caecimuris_NM44_TS2_9__.RAST.CDS.1757 | -

Genes: Pasteurella_caecimuris_NM44_TS2_9__.RAST.CDS.1757, Pasteurella_caecimuris_NM44_TS2_9__.RAST.CDS.1031

Subsystem: Tetrahydrobiopterin metabolism